# D-Amino acid metabolism - Streptococcus rubneri
KEGG pathway srun00470
Organism: Streptococcus rubneri (Prokaryotes > Bacteria > Bacilli > Streptococcus)
Derived from the reference map by orthology, which does not show that the pathway is active here.
Only part of this genome's gene assignments is listed here.
Class: Metabolism > Metabolism of other amino acids

Reactions:
* L-Alanine <=> D-Alanine (R00401, EC 5.1.1.1). Catalysed by alanine racemase: alr (LPB404_08610).
* D-Alanine => D-Alanyl-D-alanine. ATP + 2 D-Alanine <=> ADP + Orthophosphate + D-Alanyl-D-alanine (R01150, EC 6.3.2.4). Catalysed by D-alanine-D-alanine ligase: LPB404_03925.
* D-Alanine => O-D-Alanyl-poly(ribitol phosphate). ATP + D-Alanine + Poly(ribitol phosphate) <=> AMP + Diphosphate + O-D-Alanyl-poly(ribitol phosphate) (R02718, EC 6.1.1.13). Catalysed by D-alanine--poly(phosphoribitol) ligase subunit 1: dltA (LPB404_00595); D-alanine--poly(phosphoribitol) ligase subunit 2: dltC (LPB404_00585).
* D-Glutamate => UDP-N-acetylmuramoyl-L-alanyl-D-glutamate. ATP + UDP-N-acetylmuramoyl-L-alanine + D-Glutamate <=> ADP + Orthophosphate + UDP-N-acetylmuramoyl-L-alanyl-D-glutamate (R02783, EC 6.3.2.9). Catalysed by UDP-N-acetylmuramoylalanine--D-glutamate ligase: murD (LPB404_03495).
* L-Glutamate <=> D-Glutamate (R00260, EC 5.1.1.3). Catalysed by glutamate racemase: racE (LPB404_08230).
* meso-2,6-Diaminoheptanedioate => L-Lysine. meso-2,6-Diaminoheptanedioate <=> L-Lysine + CO2 (R00451, EC 4.1.1.20). Catalysed by diaminopimelate decarboxylase: LPB404_08240.
